Mitochondrial fatty acid beta-oxidation in Oreocharis arfaki

Class: Lipid metabolism. Proteins placed by automatic annotation (unreviewed entries).

Member: medium-chain acyl-CoA dehydrogenase (EC 1.3.8.7). Genes: Acadm_0 (OREARF_R11493, A0A7K6K5Q7)
  hexanoyl-CoA + oxidized [electron-transfer flavoprotein] + H(+) = (2E)-hexenoyl-CoA + reduced [electron-transfer flavoprotein] [RHEA:43464]
  oxidized [electron-transfer flavoprotein] + hexadecanoyl-CoA + H(+) = (2E)-hexadecenoyl-CoA + reduced [electron-transfer flavoprotein] [RHEA:43448]
  tetradecanoyl-CoA + oxidized [electron-transfer flavoprotein] + H(+) = (2E)-tetradecenoyl-CoA + reduced [electron-transfer flavoprotein] [RHEA:47316]
  dodecanoyl-CoA + oxidized [electron-transfer flavoprotein] + H(+) = (2E)-dodecenoyl-CoA + reduced [electron-transfer flavoprotein] [RHEA:47296]
  a medium-chain 2,3-saturated fatty acyl-CoA + oxidized [electron-transfer flavoprotein] + H(+) = a medium-chain (2E)-enoyl-CoA + reduced [electron-transfer flavoprotein] [RHEA:14477]
  pentanoyl-CoA + oxidized [electron-transfer flavoprotein] + H(+) = (2E)-pentenoyl-CoA + reduced [electron-transfer flavoprotein] [RHEA:43456]
  decanoyl-CoA + oxidized [electron-transfer flavoprotein] + H(+) = (2E)-decenoyl-CoA + reduced [electron-transfer flavoprotein] [RHEA:48176]
  octanoyl-CoA + oxidized [electron-transfer flavoprotein] + H(+) = (2E)-octenoyl-CoA + reduced [electron-transfer flavoprotein] [RHEA:48180]
Member: long-chain-acyl-CoA dehydrogenase (EC 1.3.8.8). Genes: Acadl (OREARF_R01903, A0A7K6JMV5)
  hexanoyl-CoA + oxidized [electron-transfer flavoprotein] + H(+) = (2E)-hexenoyl-CoA + reduced [electron-transfer flavoprotein] [RHEA:43464]
  oxidized [electron-transfer flavoprotein] + hexadecanoyl-CoA + H(+) = (2E)-hexadecenoyl-CoA + reduced [electron-transfer flavoprotein] [RHEA:43448]
  tetradecanoyl-CoA + oxidized [electron-transfer flavoprotein] + H(+) = (2E)-tetradecenoyl-CoA + reduced [electron-transfer flavoprotein] [RHEA:47316]
  dodecanoyl-CoA + oxidized [electron-transfer flavoprotein] + H(+) = (2E)-dodecenoyl-CoA + reduced [electron-transfer flavoprotein] [RHEA:47296]
  decanoyl-CoA + oxidized [electron-transfer flavoprotein] + H(+) = (2E)-decenoyl-CoA + reduced [electron-transfer flavoprotein] [RHEA:48176]
  octanoyl-CoA + oxidized [electron-transfer flavoprotein] + H(+) = (2E)-octenoyl-CoA + reduced [electron-transfer flavoprotein] [RHEA:48180]
  octadecanoyl-CoA + oxidized [electron-transfer flavoprotein] + H(+) = (2E)-octadecenoyl-CoA + reduced [electron-transfer flavoprotein] [RHEA:47240]
  eicosanoyl-CoA + oxidized [electron-transfer flavoprotein] + H(+) = (2E)-eicosenoyl-CoA + reduced [electron-transfer flavoprotein] [RHEA:47236]
  oxidized [electron-transfer flavoprotein] + (9Z)-octadecenoyl-CoA + H(+) = (2E,9Z)-octadecadienoyl-CoA + reduced [electron-transfer flavoprotein] [RHEA:47300]
  a long-chain 2,3-saturated fatty acyl-CoA + oxidized [electron-transfer flavoprotein] + H(+) = a long-chain (2E)-enoyl-CoA + reduced [electron-transfer flavoprotein] [RHEA:17721]
  docosanoyl-CoA + oxidized [electron-transfer flavoprotein] + H(+) = (2E)-docosenoyl-CoA + reduced [electron-transfer flavoprotein] [RHEA:47228]
  (5Z)-tetradecenoyl-CoA + oxidized [electron-transfer flavoprotein] + H(+) = (2E,5Z)-tetradecadienoyl-CoA + reduced [electron-transfer flavoprotein] [RHEA:47448]
  tetracosanoyl-CoA + oxidized [electron-transfer flavoprotein] + H(+) = (2E)-tetracosenoyl-CoA + reduced [electron-transfer flavoprotein] [RHEA:47232]
